Organism: Oryza meridionalis
Source: PlantRegMap (part 4 of 6)
Method: promoter scan with the factor's binding motif, no further support

Genes with the motif in their promoter, continued:
OMERI05G11860, OMERI05G11930, OMERI05G11940, OMERI05G11960, OMERI05G11980, OMERI05G11990, OMERI05G12000, OMERI05G12020, OMERI05G12050, OMERI05G12080, OMERI05G12100, OMERI05G12120, OMERI05G12170, OMERI05G12200, OMERI05G12260, OMERI05G12290, OMERI05G12300, OMERI05G12310, OMERI05G12360, OMERI05G12480, OMERI05G12500, OMERI05G12530, OMERI05G12540, OMERI05G12560, OMERI05G12580,
OMERI05G12590, OMERI05G12610, OMERI05G12640, OMERI05G12650, OMERI05G12660, OMERI05G12690, OMERI05G12700, OMERI05G12710, OMERI05G12740, OMERI05G12750, OMERI05G12770, OMERI05G12840, OMERI05G12850, OMERI05G12860, OMERI05G12870, OMERI05G12880, OMERI05G12970, OMERI05G12980, OMERI05G13000, OMERI05G13030, OMERI05G13050, OMERI05G13060, OMERI05G13070, OMERI05G13110, OMERI05G13120,
OMERI05G13150, OMERI05G13180, OMERI05G13210, OMERI05G13220, OMERI05G13280, OMERI05G13320, OMERI05G13340, OMERI05G13370, OMERI05G13410, OMERI05G13470, OMERI05G13490, OMERI05G13500, OMERI05G13510, OMERI05G13530, OMERI05G13550, OMERI05G13560, OMERI05G13620, OMERI05G13660, OMERI05G13690, OMERI05G13700, OMERI05G13720, OMERI05G13850, OMERI05G13860, OMERI05G13880, OMERI05G13890,
OMERI05G13900, OMERI05G13910, OMERI05G13930, OMERI05G13960, OMERI05G13970, OMERI05G14000, OMERI05G14020, OMERI05G14030, OMERI05G14040, OMERI05G14060, OMERI05G14070, OMERI05G14130, OMERI05G14160, OMERI05G14180, OMERI05G14210, OMERI05G14240, OMERI05G14290, OMERI05G14340, OMERI05G14430, OMERI05G14490, OMERI05G14500, OMERI05G14530, OMERI05G14550, OMERI05G14560, OMERI05G14580,
OMERI05G14620, OMERI05G14640, OMERI05G14660, OMERI05G14690, OMERI05G14700, OMERI05G14710, OMERI05G14730, OMERI05G14750, OMERI05G14790, OMERI05G14830, OMERI05G14850, OMERI05G14880, OMERI05G14890, OMERI05G14900, OMERI05G14930, OMERI05G14940, OMERI05G15000, OMERI05G15010, OMERI05G15030, OMERI05G15060, OMERI05G15070, OMERI05G15080, OMERI05G15090, OMERI05G15130, OMERI05G15150,
OMERI05G15170, OMERI05G15230, OMERI05G15240, OMERI05G15270, OMERI05G15320, OMERI05G15340, OMERI05G15370, OMERI05G15420, OMERI05G15430, OMERI05G15450, OMERI05G15500, OMERI05G15520, OMERI05G15550, OMERI05G15560, OMERI05G15580, OMERI05G15600, OMERI05G15610, OMERI05G15680, OMERI05G15690, OMERI05G15700, OMERI05G15720, OMERI05G15730, OMERI05G15750, OMERI05G15840, OMERI05G15870,
OMERI05G15950, OMERI05G15960, OMERI05G16010, OMERI05G16050, OMERI05G16090, OMERI05G16120, OMERI05G16130, OMERI05G16160, OMERI05G16190, OMERI05G16200, OMERI05G16220, OMERI05G16270, OMERI05G16290, OMERI05G16330, OMERI05G16340, OMERI05G16380, OMERI05G16420, OMERI05G16430, OMERI05G16450, OMERI05G16500, OMERI05G16520, OMERI05G16530, OMERI05G16560, OMERI05G16620, OMERI05G16630,
OMERI05G16660, OMERI05G16700, OMERI05G16730, OMERI05G16740, OMERI05G16750, OMERI05G16780, OMERI05G16810, OMERI05G16830, OMERI05G16850, OMERI05G16860, OMERI05G16870, OMERI05G16880, OMERI05G16910, OMERI05G16930, OMERI05G16950, OMERI05G16970, OMERI05G16990, OMERI05G17000, OMERI05G17040, OMERI05G17050, OMERI05G17080, OMERI05G17090, OMERI05G17100, OMERI05G17160, OMERI05G17170,
OMERI05G17190, OMERI05G17200, OMERI05G17220, OMERI05G17250, OMERI05G17300, OMERI05G17320, OMERI05G17330, OMERI05G17340, OMERI05G17360, OMERI05G17390, OMERI05G17410, OMERI05G17420, OMERI05G17440, OMERI05G17450, OMERI05G17490, OMERI05G17500, OMERI05G17520, OMERI05G17530, OMERI05G17560, OMERI05G17660, OMERI05G17710, OMERI05G17720, OMERI05G17740, OMERI05G17750, OMERI05G17790,
OMERI05G17800, OMERI05G17820, OMERI05G17950, OMERI05G17960, OMERI05G17990, OMERI05G18000, OMERI05G18030, OMERI05G18050, OMERI05G18090, OMERI05G18110, OMERI05G18120, OMERI05G18130, OMERI05G18180, OMERI05G18220, OMERI05G18280, OMERI05G18340, OMERI05G18360, OMERI05G18470, OMERI05G18480, OMERI05G18500, OMERI05G18520, OMERI05G18530, OMERI05G18640, OMERI05G18660, OMERI05G18670,
OMERI05G18700, OMERI05G18710, OMERI05G18720, OMERI05G18730, OMERI05G18790, OMERI05G18810, OMERI05G18820, OMERI05G18830, OMERI05G18900, OMERI05G18960, OMERI05G18970, OMERI05G19030, OMERI05G19080, OMERI05G19110, OMERI05G19130, OMERI05G19140, OMERI05G19160, OMERI05G19170, OMERI05G19190, OMERI05G19210, OMERI05G19220, OMERI05G19230, OMERI05G19260, OMERI05G19290, OMERI05G19300,
OMERI05G19310, OMERI05G19340, OMERI05G19410, OMERI05G19460, OMERI05G19470, OMERI05G19490, OMERI05G19500, OMERI05G19510, OMERI05G19540, OMERI05G19560, OMERI05G19610, OMERI05G19650, OMERI05G19660, OMERI05G19670, OMERI05G19690, OMERI05G19710, OMERI05G19780, OMERI05G19820, OMERI05G19830, OMERI05G19840, OMERI05G19850, OMERI05G19860, OMERI05G19920, OMERI05G19970, OMERI05G19990,
OMERI05G20010, OMERI05G20050, OMERI05G20060, OMERI05G20140, OMERI05G20150, OMERI05G20160, OMERI05G20170, OMERI05G20190, OMERI05G20200, OMERI05G20210, OMERI05G20240, OMERI05G20250, OMERI05G20270, OMERI05G20280, OMERI05G20300, OMERI05G20310, OMERI05G20330, OMERI05G20340, OMERI05G20360, OMERI05G20440, OMERI05G20460, OMERI05G20470, OMERI05G20480, OMERI05G20510, OMERI05G20540,
OMERI05G20550, OMERI05G20560, OMERI05G20590, OMERI05G20660, OMERI05G20680, OMERI05G20690, OMERI05G20700, OMERI05G20710, OMERI05G20830, OMERI05G20860, OMERI05G20870, OMERI05G20880, OMERI05G20940, OMERI05G20950, OMERI05G20960, OMERI05G21040, OMERI05G21060, OMERI05G21080, OMERI05G21100, OMERI05G21140, OMERI05G21200, OMERI05G21210, OMERI05G21230, OMERI05G21240, OMERI05G21320,
OMERI05G21330, OMERI05G21370, OMERI05G21380, OMERI05G21390, OMERI05G21400, OMERI05G21430, OMERI05G21460, OMERI05G21490, OMERI05G21530, OMERI05G21550, OMERI05G21560, OMERI05G21590, OMERI05G21600, OMERI05G21610, OMERI05G21680, OMERI05G21720, OMERI05G21740, OMERI05G21750, OMERI05G21780, OMERI05G21860, OMERI05G21940, OMERI05G21960, OMERI05G21980, OMERI05G21990, OMERI05G22010,
OMERI05G22020, OMERI05G22090, OMERI05G22100, OMERI05G22110, OMERI05G22150, OMERI05G22170, OMERI05G22180, OMERI05G22200, OMERI05G22240, OMERI05G22250, OMERI05G22270, OMERI05G22290, OMERI05G22360, OMERI05G22370, OMERI05G22420, OMERI05G22430, OMERI05G22450, OMERI05G22540, OMERI05G22580, OMERI05G22590, OMERI05G22600, OMERI05G22610, OMERI05G22630, OMERI05G22640, OMERI05G22670,
OMERI05G22680, OMERI05G22700, OMERI05G22730, OMERI05G22800, OMERI05G22810, OMERI05G22850, OMERI05G22910, OMERI05G22940, OMERI05G22950, OMERI05G22960, OMERI05G23000, OMERI05G23030, OMERI05G23070, OMERI05G23120, OMERI05G23150, OMERI05G23210, OMERI05G23230, OMERI05G23350, OMERI05G23360, OMERI05G23370, OMERI05G23380, OMERI05G23410, OMERI05G23430, OMERI05G23490, OMERI05G23510,
OMERI05G23680, OMERI05G23700, OMERI05G23740, OMERI05G23770, OMERI05G23800, OMERI05G23880, OMERI05G23990, OMERI05G24010, OMERI05G24030, OMERI05G24060, OMERI05G24070, OMERI05G24100, OMERI05G24110, OMERI05G24120, OMERI06G00010, OMERI06G00020, OMERI06G00040, OMERI06G00060, OMERI06G00150, OMERI06G00210, OMERI06G00260, OMERI06G00280, OMERI06G00310, OMERI06G00320, OMERI06G00370,
OMERI06G00480, OMERI06G00520, OMERI06G00530, OMERI06G00570, OMERI06G00600, OMERI06G00830, OMERI06G00840, OMERI06G00850, OMERI06G00870, OMERI06G00950, OMERI06G00970, OMERI06G00980, OMERI06G01050, OMERI06G01060, OMERI06G01110, OMERI06G01120, OMERI06G01140, OMERI06G01170, OMERI06G01200, OMERI06G01250, OMERI06G01300, OMERI06G01320, OMERI06G01330, OMERI06G01360, OMERI06G01380,
OMERI06G01410, OMERI06G01420, OMERI06G01450, OMERI06G01520, OMERI06G01530, OMERI06G01540, OMERI06G01590, OMERI06G01610, OMERI06G01630, OMERI06G01640, OMERI06G01670, OMERI06G01690, OMERI06G01700, OMERI06G01710, OMERI06G01800, OMERI06G01830, OMERI06G01860, OMERI06G01880, OMERI06G01900, OMERI06G01940, OMERI06G01950, OMERI06G01960, OMERI06G01980, OMERI06G01990, OMERI06G02050,
OMERI06G02060, OMERI06G02080, OMERI06G02090, OMERI06G02140, OMERI06G02170, OMERI06G02200, OMERI06G02210, OMERI06G02220, OMERI06G02270, OMERI06G02300, OMERI06G02310, OMERI06G02380, OMERI06G02400, OMERI06G02410, OMERI06G02420, OMERI06G02440, OMERI06G02470, OMERI06G02480, OMERI06G02500, OMERI06G02520, OMERI06G02540, OMERI06G02570, OMERI06G02580, OMERI06G02600, OMERI06G02610,
OMERI06G02620, OMERI06G02640, OMERI06G02700, OMERI06G02710, OMERI06G02730, OMERI06G02740, OMERI06G02750, OMERI06G02770, OMERI06G02850, OMERI06G02900, OMERI06G02910, OMERI06G02920, OMERI06G02930, OMERI06G02970, OMERI06G02990, OMERI06G03010, OMERI06G03080, OMERI06G03090, OMERI06G03110, OMERI06G03140, OMERI06G03200, OMERI06G03240, OMERI06G03280, OMERI06G03320, OMERI06G03350,
OMERI06G03390, OMERI06G03440, OMERI06G03480, OMERI06G03540, OMERI06G03570, OMERI06G03590, OMERI06G03650, OMERI06G03660, OMERI06G03690, OMERI06G03760, OMERI06G03770, OMERI06G03780, OMERI06G03810, OMERI06G03820, OMERI06G03850, OMERI06G03870, OMERI06G03880, OMERI06G03960, OMERI06G04020, OMERI06G04030, OMERI06G04050, OMERI06G04070, OMERI06G04080, OMERI06G04100, OMERI06G04130,
OMERI06G04150, OMERI06G04170, OMERI06G04180, OMERI06G04200, OMERI06G04220, OMERI06G04240, OMERI06G04250, OMERI06G04260, OMERI06G04280, OMERI06G04300, OMERI06G04320, OMERI06G04330, OMERI06G04360, OMERI06G04410, OMERI06G04490, OMERI06G04550, OMERI06G04560, OMERI06G04590, OMERI06G04600, OMERI06G04650, OMERI06G04660, OMERI06G04670, OMERI06G04680, OMERI06G04700, OMERI06G04710,
OMERI06G04770, OMERI06G04810, OMERI06G04830, OMERI06G04870, OMERI06G04890, OMERI06G04970, OMERI06G04980, OMERI06G05010, OMERI06G05030, OMERI06G05040, OMERI06G05050, OMERI06G05090, OMERI06G05120, OMERI06G05130, OMERI06G05140, OMERI06G05150, OMERI06G05160, OMERI06G05170, OMERI06G05190, OMERI06G05210, OMERI06G05250, OMERI06G05270, OMERI06G05310, OMERI06G05360, OMERI06G05510,
OMERI06G05540, OMERI06G05550, OMERI06G05570, OMERI06G05580, OMERI06G05590, OMERI06G05600, OMERI06G05630, OMERI06G05640, OMERI06G05650, OMERI06G05700, OMERI06G05740, OMERI06G05760, OMERI06G05770, OMERI06G05780, OMERI06G05810, OMERI06G05820, OMERI06G05840, OMERI06G05850, OMERI06G05870, OMERI06G05880, OMERI06G05890, OMERI06G05960, OMERI06G05970, OMERI06G05990, OMERI06G06000,
OMERI06G06050, OMERI06G06070, OMERI06G06080, OMERI06G06150, OMERI06G06240, OMERI06G06280, OMERI06G06300, OMERI06G06310, OMERI06G06330, OMERI06G06340, OMERI06G06410, OMERI06G06440, OMERI06G06460, OMERI06G06480, OMERI06G06500, OMERI06G06530, OMERI06G06550, OMERI06G06600, OMERI06G06610, OMERI06G06670, OMERI06G06720, OMERI06G06730, OMERI06G06780, OMERI06G06810, OMERI06G06820,
OMERI06G06830, OMERI06G06890, OMERI06G06900, OMERI06G06940, OMERI06G06970, OMERI06G07010, OMERI06G07040, OMERI06G07050, OMERI06G07120, OMERI06G07130, OMERI06G07200, OMERI06G07250, OMERI06G07270, OMERI06G07280, OMERI06G07300, OMERI06G07320, OMERI06G07360, OMERI06G07380, OMERI06G07430, OMERI06G07440, OMERI06G07490, OMERI06G07500, OMERI06G07520, OMERI06G07540, OMERI06G07560,
OMERI06G07570, OMERI06G07600, OMERI06G07730, OMERI06G07740, OMERI06G07750, OMERI06G07780, OMERI06G07810, OMERI06G07840, OMERI06G07850, OMERI06G07860, OMERI06G07890, OMERI06G07920, OMERI06G07930, OMERI06G07960, OMERI06G07980, OMERI06G08000, OMERI06G08060, OMERI06G08090, OMERI06G08100, OMERI06G08130, OMERI06G08140, OMERI06G08150, OMERI06G08160, OMERI06G08230, OMERI06G08280,
OMERI06G08290, OMERI06G08310, OMERI06G08410, OMERI06G08430, OMERI06G08440, OMERI06G08450, OMERI06G08460, OMERI06G08490, OMERI06G08590, OMERI06G08630, OMERI06G08650, OMERI06G08660, OMERI06G08690, OMERI06G08700, OMERI06G08720, OMERI06G08730, OMERI06G08750, OMERI06G08780, OMERI06G08840, OMERI06G08880, OMERI06G08900, OMERI06G09010, OMERI06G09020, OMERI06G09050, OMERI06G09090,
OMERI06G09150, OMERI06G09160, OMERI06G09220, OMERI06G09270, OMERI06G09290, OMERI06G09340, OMERI06G09350, OMERI06G09410, OMERI06G09430, OMERI06G09480, OMERI06G09520, OMERI06G09560, OMERI06G09570, OMERI06G09610, OMERI06G09670, OMERI06G09680, OMERI06G09720, OMERI06G09730, OMERI06G09770, OMERI06G09790, OMERI06G09840, OMERI06G09880, OMERI06G09920, OMERI06G09950, OMERI06G09970,
OMERI06G10010, OMERI06G10020, OMERI06G10080, OMERI06G10090, OMERI06G10130, OMERI06G10190, OMERI06G10220, OMERI06G10240, OMERI06G10270, OMERI06G10280, OMERI06G10300, OMERI06G10320, OMERI06G10330, OMERI06G10340, OMERI06G10390, OMERI06G10400, OMERI06G10430, OMERI06G10440, OMERI06G10460, OMERI06G10490, OMERI06G10520, OMERI06G10570, OMERI06G10580, OMERI06G10620, OMERI06G10690,
OMERI06G10750, OMERI06G10780, OMERI06G10800, OMERI06G10840, OMERI06G10870, OMERI06G10900, OMERI06G10910, OMERI06G10950, OMERI06G10970, OMERI06G10980, OMERI06G11010, OMERI06G11020, OMERI06G11030, OMERI06G11060, OMERI06G11140, OMERI06G11160, OMERI06G11230, OMERI06G11260, OMERI06G11280, OMERI06G11290, OMERI06G11310, OMERI06G11320, OMERI06G11330, OMERI06G11340, OMERI06G11360,
OMERI06G11370, OMERI06G11430, OMERI06G11510, OMERI06G11530, OMERI06G11540, OMERI06G11570, OMERI06G11610, OMERI06G11630, OMERI06G11680, OMERI06G11720, OMERI06G11730, OMERI06G11750, OMERI06G11760, OMERI06G11780, OMERI06G11820, OMERI06G11830, OMERI06G11840, OMERI06G11850, OMERI06G11860, OMERI06G11870, OMERI06G11880, OMERI06G11890, OMERI06G11940, OMERI06G11960, OMERI06G11970,
OMERI06G12060, OMERI06G12080, OMERI06G12110, OMERI06G12170, OMERI06G12220, OMERI06G12230, OMERI06G12240, OMERI06G12250, OMERI06G12260, OMERI06G12280, OMERI06G12310, OMERI06G12320, OMERI06G12370, OMERI06G12400, OMERI06G12410, OMERI06G12420, OMERI06G12510, OMERI06G12600, OMERI06G12660, OMERI06G12680, OMERI06G12700, OMERI06G12710, OMERI06G12720, OMERI06G12730, OMERI06G12750,
OMERI06G12760, OMERI06G12770, OMERI06G12810, OMERI06G12830, OMERI06G12870, OMERI06G12900, OMERI06G12920, OMERI06G12940, OMERI06G12950, OMERI06G12960, OMERI06G12980, OMERI06G13010, OMERI06G13030, OMERI06G13060, OMERI06G13130, OMERI06G13250, OMERI06G13330, OMERI06G13340, OMERI06G13370, OMERI06G13390, OMERI06G13430, OMERI06G13470, OMERI06G13490, OMERI06G13510, OMERI06G13600,
OMERI06G13610, OMERI06G13640, OMERI06G13710, OMERI06G13730, OMERI06G13750, OMERI06G13800, OMERI06G13810, OMERI06G13830, OMERI06G13860, OMERI06G13880, OMERI06G13900, OMERI06G13970, OMERI06G14010, OMERI06G14020, OMERI06G14030, OMERI06G14040, OMERI06G14050, OMERI06G14060, OMERI06G14180, OMERI06G14200, OMERI06G14210, OMERI06G14230, OMERI06G14260, OMERI06G14270, OMERI06G14310,
OMERI06G14350, OMERI06G14480, OMERI06G14540, OMERI06G14580, OMERI06G14690, OMERI06G14710, OMERI06G14750, OMERI06G14760, OMERI06G14810, OMERI06G14820, OMERI06G14880, OMERI06G14910, OMERI06G14920, OMERI06G14960, OMERI06G14970, OMERI06G14980, OMERI06G15020, OMERI06G15050, OMERI06G15060, OMERI06G15080, OMERI06G15120, OMERI06G15130, OMERI06G15140, OMERI06G15280, OMERI06G15330,
OMERI06G15360, OMERI06G15430, OMERI06G15450, OMERI06G15460, OMERI06G15480, OMERI06G15500, OMERI06G15520, OMERI06G15590, OMERI06G15610, OMERI06G15630, OMERI06G15640, OMERI06G15700, OMERI06G15710, OMERI06G15760, OMERI06G15810, OMERI06G15840, OMERI06G15910, OMERI06G15940, OMERI06G15980, OMERI06G16020, OMERI06G16050, OMERI06G16090, OMERI06G16100, OMERI06G16110, OMERI06G16120,
OMERI06G16130, OMERI06G16170, OMERI06G16180, OMERI06G16200, OMERI06G16270, OMERI06G16300, OMERI06G16310, OMERI06G16370, OMERI06G16380, OMERI06G16450, OMERI06G16470, OMERI06G16560, OMERI06G16640, OMERI06G16680, OMERI06G16720, OMERI06G16740, OMERI06G16840, OMERI06G16930, OMERI06G16950, OMERI06G16960, OMERI06G16980, OMERI06G17070, OMERI06G17080, OMERI06G17130, OMERI06G17180,
OMERI06G17190, OMERI06G17210, OMERI06G17250, OMERI06G17260, OMERI06G17270, OMERI06G17280, OMERI06G17320, OMERI06G17330, OMERI06G17380, OMERI06G17390, OMERI06G17430, OMERI06G17460, OMERI06G17470, OMERI06G17540, OMERI06G17560, OMERI06G17680, OMERI06G17690, OMERI06G17700, OMERI06G17740, OMERI06G17790, OMERI06G17850, OMERI06G17870, OMERI06G17900, OMERI06G17910, OMERI06G17920,
OMERI06G17940, OMERI06G17950, OMERI06G18010, OMERI06G18040, OMERI06G18050, OMERI06G18080, OMERI06G18110, OMERI06G18120, OMERI06G18140, OMERI06G18150, OMERI06G18160, OMERI06G18180, OMERI06G18200, OMERI06G18240, OMERI06G18260, OMERI06G18290, OMERI06G18310, OMERI06G18330, OMERI06G18360, OMERI06G18370, OMERI06G18440, OMERI06G18470, OMERI06G18480, OMERI06G18520, OMERI06G18540,
OMERI06G18550, OMERI06G18560, OMERI06G18590, OMERI06G18600, OMERI06G18620, OMERI06G18670, OMERI06G18730, OMERI06G18760, OMERI06G18770, OMERI06G18820, OMERI06G18850, OMERI06G18910, OMERI06G18940, OMERI06G18960, OMERI06G18970, OMERI06G19000, OMERI06G19010, OMERI06G19020, OMERI06G19050, OMERI06G19080, OMERI06G19110, OMERI06G19140, OMERI06G19160, OMERI06G19240, OMERI06G19280,
OMERI06G19290, OMERI06G19300, OMERI06G19340, OMERI06G19360, OMERI06G19390, OMERI06G19450, OMERI06G19470, OMERI06G19480, OMERI06G19550, OMERI06G19680, OMERI06G19730, OMERI06G19750, OMERI06G19780, OMERI06G19820, OMERI06G19950, OMERI06G19970, OMERI06G20030, OMERI06G20050, OMERI06G20100, OMERI06G20110, OMERI06G20150, OMERI06G20230, OMERI06G20270, OMERI06G20280, OMERI06G20290,
OMERI06G20300, OMERI06G20340, OMERI06G20350, OMERI06G20360, OMERI06G20370, OMERI06G20380, OMERI06G20390, OMERI06G20400, OMERI06G20420, OMERI06G20450, OMERI06G20480, OMERI06G20510, OMERI06G20530, OMERI06G20540, OMERI06G20560, OMERI06G20570, OMERI06G20610, OMERI06G20670, OMERI06G20690, OMERI06G20700, OMERI06G20740, OMERI06G20760, OMERI06G20820, OMERI06G20830, OMERI06G20840,
OMERI06G20900, OMERI06G20940, OMERI06G20950, OMERI06G20970, OMERI06G21040, OMERI06G21050, OMERI06G21100, OMERI06G21110, OMERI06G21160, OMERI06G21200, OMERI06G21300, OMERI06G21310, OMERI06G21350, OMERI06G21390, OMERI06G21410, OMERI06G21470, OMERI06G21490, OMERI06G21500, OMERI06G21570, OMERI06G21580, OMERI06G21590, OMERI06G21610, OMERI06G21630, OMERI06G21650, OMERI06G21700,
OMERI06G21760, OMERI06G21800, OMERI06G21810, OMERI06G21830, OMERI06G21840, OMERI06G21900, OMERI06G21920, OMERI06G21950, OMERI06G21960, OMERI06G21980, OMERI06G22000, OMERI06G22010, OMERI06G22030, OMERI06G22040, OMERI06G22050, OMERI06G22060, OMERI06G22070, OMERI06G22090, OMERI06G22100, OMERI06G22120, OMERI06G22160, OMERI06G22200, OMERI06G22210, OMERI06G22220, OMERI06G22240,
OMERI06G22260, OMERI06G22340, OMERI06G22420, OMERI06G22480, OMERI06G22500, OMERI06G22560, OMERI06G22590, OMERI06G22620, OMERI06G22640, OMERI06G22650, OMERI06G22720, OMERI06G22730, OMERI06G22760, OMERI06G22780, OMERI06G22790, OMERI06G22810, OMERI06G22860, OMERI06G22870, OMERI06G22900, OMERI06G22970, OMERI06G22980, OMERI06G22990, OMERI06G23020, OMERI06G23140, OMERI06G23150,
OMERI06G23200, OMERI06G23240, OMERI06G23260, OMERI06G23270, OMERI06G23290, OMERI06G23300, OMERI06G23320, OMERI06G23330, OMERI06G23390, OMERI06G23400, OMERI06G23430, OMERI06G23480, OMERI06G23490, OMERI06G23500, OMERI06G23510, OMERI06G23520, OMERI06G23550, OMERI06G23560, OMERI06G23570, OMERI06G23590, OMERI06G23620, OMERI06G23630, OMERI06G23650, OMERI06G23680, OMERI06G23700,
OMERI06G23750, OMERI06G23760, OMERI06G23860, OMERI06G23880, OMERI06G23920, OMERI06G23940, OMERI06G23970, OMERI06G23980, OMERI06G24000, OMERI06G24020, OMERI06G24060, OMERI06G24070, OMERI06G24080, OMERI06G24090, OMERI06G24100, OMERI06G24110, OMERI06G24150, OMERI06G24170, OMERI06G24270, OMERI06G24280, OMERI06G24320, OMERI06G24330, OMERI06G24340, OMERI06G24360, OMERI06G24370,
OMERI06G24390, OMERI06G24400, OMERI06G24410, OMERI06G24420, OMERI06G24470, OMERI06G24580, OMERI06G24600, OMERI06G24610, OMERI06G24620, OMERI06G24680, OMERI06G24750, OMERI06G24760, OMERI06G24770, OMERI06G24780, OMERI06G24820, OMERI06G24830, OMERI06G24850, OMERI06G24860, OMERI06G24890, OMERI06G24900, OMERI06G24910, OMERI06G24920, OMERI06G24950, OMERI06G24960, OMERI06G24980,
OMERI06G25020, OMERI06G25090, OMERI06G25120, OMERI06G25150, OMERI06G25160, OMERI06G25170, OMERI06G25220, OMERI06G25230, OMERI06G25250, OMERI06G25260, OMERI06G25290, OMERI06G25320, OMERI06G25330, OMERI06G25340, OMERI06G25360, OMERI06G25380, OMERI06G25400, OMERI06G25420, OMERI06G25430, OMERI06G25450, OMERI06G25490, OMERI06G25500, OMERI06G25610, OMERI06G25620, OMERI06G25630,
OMERI06G25680, OMERI06G25700, OMERI06G25710, OMERI06G25740, OMERI06G25750, OMERI06G25770, OMERI06G25780, OMERI06G25840, OMERI06G25870, OMERI06G25900, OMERI06G25910, OMERI06G25920, OMERI06G25950, OMERI06G25960, OMERI06G25980, OMERI06G26160, OMERI06G26180, OMERI06G26210, OMERI06G26220, OMERI06G26230, OMERI06G26240, OMERI06G26250, OMERI06G26260, OMERI06G26280, OMERI06G26310,
OMERI06G26320, OMERI06G26340, OMERI06G26360, OMERI06G26370, OMERI06G26420, OMERI06G26430, OMERI06G26450, OMERI06G26470, OMERI06G26510, OMERI06G26530, OMERI06G26580, OMERI06G26590, OMERI06G26610, OMERI06G26690, OMERI06G26700, OMERI06G26760, OMERI06G26770, OMERI06G26780, OMERI06G26800, OMERI06G26830, OMERI06G26840, OMERI06G26860, OMERI06G26880, OMERI06G26910, OMERI06G26920,
OMERI06G27060, OMERI06G27070, OMERI06G27100, OMERI06G27110, OMERI06G27160, OMERI06G27170, OMERI06G27210, OMERI06G27220, OMERI06G27230, OMERI06G27270, OMERI06G27280, OMERI06G27310, OMERI06G27380, OMERI06G27410, OMERI06G27420, OMERI06G27440, OMERI06G27450, OMERI06G27470, OMERI06G27510, OMERI06G27520, OMERI06G27550, OMERI06G27570, OMERI06G27580, OMERI06G27610, OMERI06G27620,
OMERI06G27630, OMERI06G27730, OMERI06G27740, OMERI06G27750, OMERI06G27780, OMERI06G27790, OMERI06G27800, OMERI06G27870, OMERI06G27920, OMERI06G27960, OMERI06G27970, OMERI06G28020, OMERI06G28050, OMERI06G28140, OMERI06G28150, OMERI06G28160, OMERI06G28210, OMERI06G28240, OMERI06G28250, OMERI06G28260, OMERI07G00010, OMERI07G00020, OMERI07G00040, OMERI07G00060, OMERI07G00110,
OMERI07G00130, OMERI07G00250, OMERI07G00270, OMERI07G00370, OMERI07G00410, OMERI07G00550, OMERI07G00610, OMERI07G00660, OMERI07G00740, OMERI07G00760, OMERI07G00770, OMERI07G00780, OMERI07G00800, OMERI07G00820, OMERI07G00830, OMERI07G00840, OMERI07G00880, OMERI07G00900, OMERI07G00910, OMERI07G00920, OMERI07G00950, OMERI07G00960, OMERI07G00980, OMERI07G01010, OMERI07G01020,
OMERI07G01030, OMERI07G01040, OMERI07G01060, OMERI07G01070, OMERI07G01080, OMERI07G01100, OMERI07G01120, OMERI07G01130, OMERI07G01160, OMERI07G01210, OMERI07G01230, OMERI07G01240, OMERI07G01280, OMERI07G01330, OMERI07G01340, OMERI07G01350, OMERI07G01360, OMERI07G01370, OMERI07G01380, OMERI07G01390, OMERI07G01400, OMERI07G01420, OMERI07G01450, OMERI07G01460, OMERI07G01480,
OMERI07G01500, OMERI07G01510, OMERI07G01540, OMERI07G01550, OMERI07G01560, OMERI07G01680, OMERI07G01690, OMERI07G01720, OMERI07G01830, OMERI07G01840, OMERI07G01870, OMERI07G01880, OMERI07G01890, OMERI07G01910, OMERI07G01920, OMERI07G01950, OMERI07G01980, OMERI07G01990, OMERI07G02000, OMERI07G02010, OMERI07G02050, OMERI07G02060, OMERI07G02110, OMERI07G02120, OMERI07G02140,
OMERI07G02150, OMERI07G02180, OMERI07G02190, OMERI07G02210, OMERI07G02220, OMERI07G02230, OMERI07G02240, OMERI07G02250, OMERI07G02260, OMERI07G02280, OMERI07G02310, OMERI07G02320, OMERI07G02370, OMERI07G02400, OMERI07G02440, OMERI07G02480, OMERI07G02500, OMERI07G02510, OMERI07G02520, OMERI07G02540, OMERI07G02550, OMERI07G02580, OMERI07G02590, OMERI07G02600, OMERI07G02610,
OMERI07G02650, OMERI07G02660, OMERI07G02670, OMERI07G02710, OMERI07G02730, OMERI07G02740, OMERI07G02790, OMERI07G02800, OMERI07G02810, OMERI07G02870, OMERI07G02910, OMERI07G02920, OMERI07G02940, OMERI07G02980, OMERI07G02990, OMERI07G03030, OMERI07G03060, OMERI07G03070, OMERI07G03090, OMERI07G03100, OMERI07G03110, OMERI07G03150, OMERI07G03160, OMERI07G03190, OMERI07G03210,
OMERI07G03240, OMERI07G03250, OMERI07G03290, OMERI07G03340, OMERI07G03350, OMERI07G03400, OMERI07G03420, OMERI07G03440, OMERI07G03450, OMERI07G03490, OMERI07G03500, OMERI07G03510, OMERI07G03520, OMERI07G03530, OMERI07G03570, OMERI07G03630, OMERI07G03710, OMERI07G03720, OMERI07G03730, OMERI07G03760, OMERI07G03780, OMERI07G03790, OMERI07G03800, OMERI07G03810, OMERI07G03830,
OMERI07G03870, OMERI07G03880, OMERI07G03920, OMERI07G03990, OMERI07G04000, OMERI07G04010, OMERI07G04020, OMERI07G04040, OMERI07G04060, OMERI07G04070, OMERI07G04080, OMERI07G04090, OMERI07G04130, OMERI07G04150, OMERI07G04170, OMERI07G04180, OMERI07G04190, OMERI07G04210, OMERI07G04250, OMERI07G04270, OMERI07G04320, OMERI07G04340, OMERI07G04350, OMERI07G04390, OMERI07G04400,
OMERI07G04440, OMERI07G04490, OMERI07G04500, OMERI07G04510, OMERI07G04520, OMERI07G04540, OMERI07G04560, OMERI07G04580, OMERI07G04590, OMERI07G04670, OMERI07G04680, OMERI07G04700, OMERI07G04710, OMERI07G04720, OMERI07G04730, OMERI07G04770, OMERI07G04780, OMERI07G04790, OMERI07G04850, OMERI07G04860, OMERI07G04870, OMERI07G04890, OMERI07G04900, OMERI07G04910, OMERI07G04920,
OMERI07G04950, OMERI07G04960, OMERI07G04980, OMERI07G04990, OMERI07G05000, OMERI07G05010, OMERI07G05050, OMERI07G05100, OMERI07G05110, OMERI07G05130, OMERI07G05180, OMERI07G05200, OMERI07G05210, OMERI07G05220, OMERI07G05230, OMERI07G05280, OMERI07G05290, OMERI07G05310, OMERI07G05320, OMERI07G05330, OMERI07G05350, OMERI07G05360, OMERI07G05370, OMERI07G05400, OMERI07G05410,
OMERI07G05420, OMERI07G05480, OMERI07G05530, OMERI07G05650, OMERI07G05670, OMERI07G05690, OMERI07G05710, OMERI07G05790, OMERI07G05860, OMERI07G05890, OMERI07G05920, OMERI07G05930, OMERI07G05950, OMERI07G05980, OMERI07G06040, OMERI07G06050, OMERI07G06060, OMERI07G06070, OMERI07G06100, OMERI07G06110, OMERI07G06130, OMERI07G06190, OMERI07G06200, OMERI07G06210, OMERI07G06220,
OMERI07G06240, OMERI07G06290, OMERI07G06320, OMERI07G06330, OMERI07G06380, OMERI07G06390, OMERI07G06440, OMERI07G06450, OMERI07G06540, OMERI07G06550, OMERI07G06560, OMERI07G06630, OMERI07G06650, OMERI07G06680, OMERI07G06690, OMERI07G06700, OMERI07G06720, OMERI07G06740, OMERI07G06750, OMERI07G06760, OMERI07G06770, OMERI07G06780, OMERI07G06790, OMERI07G06810, OMERI07G06820,
OMERI07G06830, OMERI07G06860, OMERI07G06870, OMERI07G06890, OMERI07G06900, OMERI07G06910, OMERI07G06930, OMERI07G06940, OMERI07G06970, OMERI07G07000, OMERI07G07010, OMERI07G07050, OMERI07G07060, OMERI07G07090, OMERI07G07110, OMERI07G07120, OMERI07G07180, OMERI07G07310, OMERI07G07330, OMERI07G07340, OMERI07G07360, OMERI07G07390, OMERI07G07420, OMERI07G07440, OMERI07G07450,
OMERI07G07460, OMERI07G07510, OMERI07G07540, OMERI07G07560, OMERI07G07600, OMERI07G07640, OMERI07G07650, OMERI07G07670, OMERI07G07700, OMERI07G07710, OMERI07G07720, OMERI07G07730, OMERI07G07770, OMERI07G07790, OMERI07G07810, OMERI07G07820, OMERI07G07870, OMERI07G07910, OMERI07G07930, OMERI07G07940, OMERI07G07950, OMERI07G07990, OMERI07G08030, OMERI07G08080, OMERI07G08110,
OMERI07G08220, OMERI07G08250, OMERI07G08280, OMERI07G08320, OMERI07G08340, OMERI07G08350, OMERI07G08360, OMERI07G08420, OMERI07G08430, OMERI07G08510, OMERI07G08530, OMERI07G08590, OMERI07G08610, OMERI07G08620, OMERI07G08630, OMERI07G08720, OMERI07G08730, OMERI07G08770, OMERI07G08780, OMERI07G08790, OMERI07G08810, OMERI07G08830, OMERI07G08870, OMERI07G08950, OMERI07G08970

Regulon: OMERI11G06840 targets
